Organism: Caballeronia glebae. Proteins placed by automatic annotation (unreviewed entries).

Member: phosphoenolpyruvate carboxykinase (GTP) (EC 4.1.1.32). Genes: pckG (AWB82_01113, A0A157ZQX0)
  oxaloacetate + GTP = phosphoenolpyruvate + GDP + CO2 [RHEA:10388]
Member: pyruvate, water dikinase (EC 2.7.9.2). Genes: AWB82_04605 (A0A158BWE8)
  pyruvate + ATP + H2O = phosphoenolpyruvate + AMP + phosphate + 2 H(+) [RHEA:11364]
Member: glucose-6-phosphate isomerase (EC 5.3.1.9). Genes: pgi (AWB82_01873, A0A158A7Y4)
  alpha-D-glucose 6-phosphate = beta-D-fructose 6-phosphate [RHEA:11816]
Member: triose-phosphate isomerase (EC 5.3.1.1). Genes: tpiA (AWB82_06097, A0A158D1E3)
  D-glyceraldehyde 3-phosphate = dihydroxyacetone phosphate [RHEA:18585]

Pathway: gluconeogenesis (carbohydrate biosynthesis) in Caballeronia glebae.
